EMBL GEMs Zunongwangia profunda SM A87 SMA 87: Sulfur metabolism
Organism: Zunongwangia profunda SM A87 SMA 87
3 reactions and 3 genes.
The model file names no subsystems; reactions are grouped by the subsystem or pathway that their identifiers have in BiGG, VMH, KEGG or MetaCyc, so a group may be only a fragment of its pathway.

1. FMNH2 dependent monooxygenase (FDMOtau)
   Reduced FMN + O2 + Taurine -> Aminoacetaldehyde + FMN + H+ + H2O + Sulfite  (cytosol)

2. Aminoacetaldehyde oxidation (ALDD31)
   Aminoacetaldehyde + H2O + Nicotinamide adenine dinucleotide -> Glycine + 2 H+ + Nicotinamide adenine dinucleotide - reduced  (cytosol)
   Genes: WP_013073043.1

3. Sulfite reductase (NADPH2) (SULRi), EC 1.8.1.2
   5 H+ + 3 Nicotinamide adenine dinucleotide phosphate - reduced + Sulfite -> 3 H2O + Hydrogen sulfide + 3 Nicotinamide adenine dinucleotide phosphate  (cytosol)
   Genes: WP_013069936.1 and WP_013073025.1